L-phenylalanine biosynthesis in Noviherbaspirillum saxi

Class: Amino-acid biosynthesis. Proteins placed by automatic annotation (unreviewed entries).

Sub-pathway: phenylpyruvate from prephenate
Step 1 of 1: prephenate dehydratase (EC 4.2.1.51); chorismate mutase (EC 5.4.99.5). Genes: D3871_04865 (A0A3A3FW25)
  prephenate + H(+) = 3-phenylpyruvate + CO2 + H2O [RHEA:21648]
  chorismate = prephenate [RHEA:13897]
